Lipoprotein biosynthesis (signal peptide cleavage) in Vasconcelosia minhoensis LEGE 07310

Class: Protein modification. Proteins placed by automatic annotation (unreviewed entries).

Other members. Genes: lspA (IQ241_12900, A0A8J7AFX6)
